EMBL GEMs Niameybacter massiliensis Mt14: Amino Acid Metabolism
Organism: Niameybacter massiliensis Mt14
6 reactions and 6 genes.
The model file names no subsystems; reactions are grouped by the subsystem or pathway that their identifiers have in BiGG, VMH, KEGG or MetaCyc, so a group may be only a fragment of its pathway.

1. Carboxyspermidine dehydrogenase (CSPMDDH), EC 1.5.1.43
   L-Aspartate 4-semialdehyde + H+ + NADPH + Putrescine → H2O + NADP+ + Carboxyspermidine  (cytosol)
   Genes: WP_053983708.1

2. Carboxynorspermidine decarboxylase (CSPMDDC), EC 4.1.1.96
   H+ + Carboxyspermidine → CO2 + Spermidine  (cytosol)
   Genes: WP_053983707.1

3. LL-diaminopimelate aminotransferase (LDAPAT), EC 2.6.1.83
   LL-2,6-Diaminoheptanedioate + 2-Oxoglutarate → L-Glutamate + H+ + H2O + 2,3,4,5-Tetrahydrodipicolinate  (cytosol)
   Genes: WP_053986180.1

4. Ornithine transacetylase (ORNTAC), EC 2.3.1.35
   N2-Acetyl-L-ornithine + L-Glutamate ⇌ N-Acetyl-L-glutamate + Ornithine  (cytosol)
   Genes: WP_053984071.1 or WP_053984771.1

5. Phenylacetate-CoA ligase (hydroxyphenylacetate) (PACCOAL2), EC 6.2.1.-
   ATP + CoA + 4-Hydroxyphenylacetate → AMP + Diphosphate + 4 Hydroxyphenylacetyl CoA C29H42N7O18P3S  (cytosol)
   Genes: WP_053982556.1

6. Phenylacetate-CoA ligase (indoleacetate) (PACCOAL3)
   ATP + CoA + Indole 3 acetate → AMP + Diphosphate + S-2-(indol-3-yl)acetyl-CoA  (cytosol)
   Genes: WP_053982556.1